Phosphatidylglycerol biosynthesis in Usitatibacter rugosus

Class: Phospholipid metabolism. Proteins placed by automatic annotation (unreviewed entries).

Sub-pathway: phosphatidylglycerol from CDP-diacylglycerol
Step 2 of 2: phosphatidylglycerophosphatase (EC 3.1.3.27). Genes: pgpA (DSM104443_01629, A0A6M4GU88)
  a 1,2-diacyl-sn-glycero-3-phospho-(1'-sn-glycero-3'-phosphate) + H2O = a 1,2-diacyl-sn-glycero-3-phospho-(1'-sn-glycerol) + phosphate [RHEA:33751]
